Protein export - Poecilia latipinna (sailfin molly)
KEGG pathway plai03060
Organism: Poecilia latipinna (sailfin molly) (Eukaryotes > Animals > Fishes > other Teleostei)
Projected from a reference pathway through KEGG orthologs, so not all of it need apply to this organism.
Class: Genetic Information Processing > Folding, sorting and degradation

Genes
- get3 (106963385): ATPase ASNA1 [K01551; EC 7.3.2.7, 7.3.-.-]
- srp14 (106953631): signal recognition particle subunit SRP14 [K03104]
- srp19 (106941151): signal recognition particle subunit SRP19 [K03105]
- srp54 (106959772): signal recognition particle 54 kDa protein isoform X1 [K03106; EC 3.6.5.4]
- srp68 (106950834): signal recognition particle subunit SRP68 [K03107]
- srp72 (106949479): signal recognition particle subunit SRP72 [K03108]
- oxa1l (106954579): YidC/Oxa1 family membrane protein insertase [K03217]
- sec61g (106950782): protein transport protein Sec61 subunit gamma [K07342]
- sec61b (106945987): protein transport protein Sec61 subunit beta [K09481]
- hspa5 (106954595): 78 kDa glucose-regulated protein [K09490; EC 5.6.1.10]
- sec63 (106940628): translocation protein SEC63 homolog [K09540]
- immp1l (106964560): mitochondrial inner membrane protease subunit 1 [K09647; EC 3.4.21.-]
- immp2l (106939636): mitochondrial inner membrane protease subunit 2 [K09648; EC 3.4.21.-]
- 106953257: protein transport protein Sec61 subunit alpha-like 1 [K10956]
- 106958414: protein transport protein Sec61 subunit alpha-like isoform X1 [K10956]
- 106958417: protein transport protein Sec61 subunit alpha-like 1 [K10956]
- srprb (106953835): signal recognition particle receptor subunit beta [K12272]
- sec62 (106947164): translocation protein SEC62 [K12275]
- spcs1 (106950091): signal peptidase complex subunit 1 [K12946; EC 3.4.-.-]
- spcs2 (106951525): signal peptidase complex subunit 2 [K12947; EC 3.4.-.-]
- spcs3 (106954489): signal peptidase complex subunit 3 [K12948; EC 3.4.-.-]
- sec11a (106945587): signal peptidase complex catalytic subunit SEC11A [K13280; EC 3.4.21.89]
- srpra (106957102): signal recognition particle receptor subunit alpha [K13431]
- sgta (106937560): small glutamine-rich tetratricopeptide repeat-containing protein alpha [K16365]
- get1 (106935755): tail-anchored protein insertion receptor WRB isoform X1 [K22384]
- get4 (106961267): Golgi to ER traffic protein 4 [K23387]
- ubl4a (106938114): ubiquitin-like protein 4 [K23388]
- bag6 (106936963): large proline-rich protein BAG6 [K23390]
- tmem208 (106959733): transmembrane protein 208 [K27164]
